Pathway: Ascorbate and aldarate metabolism - Flavobacteriaceae bacterium AU392
KEGG pathway fbq00053
Organism: Flavobacteriaceae bacterium AU392 (Prokaryotes > Bacteria > Bacteroidota > unclassified Flavobacteriaceae)
Genes are placed on KEGG's reference pathway by orthology. The organism may not use every step.
Class: Metabolism > Carbohydrate metabolism

Reactions:
- UDP-glucose => UDP-glucuronate. UDP-glucose + H2O + 2 NAD+ <=> UDP-glucuronate + 2 NADH + 2 H+ (R00286, EC 1.1.1.22). Catalysed by UDPglucose 6-dehydrogenase: D1817_01405.
- D-Glucuronolactone <=> D-Glucarate. D-Glucuronolactone + NAD+ + 2 H2O <=> D-Glucarate + NADH + H+ (R02957, EC 1.2.1.3). Catalysed by aldehyde dehydrogenase (NAD+): D1817_08140.
- 2,5-Dioxopentanoate <=> 2-Oxoglutarate. 2,5-Dioxopentanoate + NADP+ + H2O <=> 2-Oxoglutarate + NADPH + H+ (R00264, EC 1.2.1.26, 1.2.1.3). Catalysed by aldehyde dehydrogenase (NAD+): D1817_08140; 2,5-dioxopentanoate dehydrogenase: D1817_15090.
